MapMan bin: RNA biosynthesis > transcriptional regulation > transcription factor (CAMTA)
Species: Vaccinium macrocarpon
Database: MapMan bin assignment (PLAZA 5.0)
Identifier: 15.5.26
Parent bin: RNA biosynthesis > transcriptional regulation

Genes assigned to this bin (7):
vmacro08067, vmacro16101, vmacro12961, vmacro15192, vmacro17310, vmacro01053, vmacro07996
